EMBL GEMs Williamsia sterculiae CPCC 203464: Fatty Acid Degradation
Organism: Williamsia sterculiae CPCC 203464
3 reactions and 7 genes.
The model file names no subsystems; reactions are grouped by the subsystem or pathway that their identifiers have in BiGG, VMH, KEGG or MetaCyc, so a group may be only a fragment of its pathway.

- Crotonoyl-CoA + H+ + Nicotinamide adenine dinucleotide - reduced → Butanoyl-CoA + Nicotinamide adenine dinucleotide in the cytosol. Acyl-CoA dehydrogenase (butanoyl-CoA) (EC 1.3.99.2), encoded by WP_076476090.1 or WP_076476584.1 or WP_076477075.1 or WP_076477152.1.
- H+ + Trans-Hex-2-enoyl-CoA + Nicotinamide adenine dinucleotide - reduced → Hexanoyl-CoA (n-C6:0CoA) + Nicotinamide adenine dinucleotide in the cytosol. Acyl-CoA dehydrogenase (hexanoyl-CoA) (EC 1.3.1.44), encoded by WP_076476090.1 or WP_076477152.1.
- ATP + Coenzyme A + Tetradecanoate (n-C14:0) → AMP + Diphosphate + Tetradecanoyl-CoA (n-C14:0CoA) in the cytosol. Fatty acid  CoA ligase  tetradecanoate, encoded by WP_076476587.1 or WP_076481657.1 or WP_083709257.1.